Aromatic amino acid biosynthesis in Priestia aryabhattai K13

Genome GCF_002688605.1 (Bacilli); 16 of 23 orthologous groups present.

- AroGA, 3-deoxy-D-arabino-heptulosonate 7-phosphate (DAHP) synthase (COG2876; EC 2.5.1.54): CR091_RS15045 (WP_013057698.1, 357 aa), CR091_RS23585 (WP_028411815.1, 358 aa)
  D-erythrose 4-phosphate + phosphoenolpyruvate + H2O = 7-phospho-2-dehydro-3-deoxy-D-arabino-heptonate + phosphate
- AroB, 3-dehydroquinate synthetase (COG0337; EC 4.2.3.4): CR091_RS21125 (WP_028411504.1, 360 aa)
  7-phospho-2-dehydro-3-deoxy-D-arabino-heptonate = 3-dehydroquinate + phosphate
- AroQ, 3-dehydroquinate dehydratase (COG0757; EC 4.2.1.10): CR091_RS21860 (WP_013059157.1, 145 aa)
  3-dehydroquinate = 3-dehydroshikimate + H2O
- AroE, Shikimate 5-dehydrogenase (COG0169; EC 1.1.1.25): CR091_RS22405 (WP_099331298.1, 279 aa)
  shikimate + NADP(+) = 3-dehydroshikimate + NADPH + H(+)
- AroK, Shikimate kinase (COG0703; EC 2.7.1.71): CR091_RS04845 (WP_033578182.1, 183 aa), CR091_RS16185 (WP_048019601.1, 186 aa)
  shikimate + ATP = 3-phosphoshikimate + ADP + H(+)
- AroA, 5-enolpyruvylshikimate-3-phosphate synthase (COG0128; EC 2.5.1.19): CR091_RS15030 (WP_099331118.1, 423 aa), CR091_RS21085 (WP_034270869.1, 429 aa)
  3-phosphoshikimate + phosphoenolpyruvate = 5-O-(1-carboxyvinyl)-3-phosphoshikimate + phosphate
- AroC, Chorismate synthase (COG0082; EC 4.2.3.5): CR091_RS15040 (WP_028412787.1, 388 aa), CR091_RS21130 (WP_099000471.1, 390 aa)
  5-O-(1-carboxyvinyl)-3-phosphoshikimate = chorismate + phosphate
- PheA, Chorismate mutase (COG1605; EC 5.4.99.5): CR091_RS15045 (WP_013057698.1, 357 aa), CR091_RS23585 (WP_028411815.1, 358 aa)
  chorismate = prephenate
- PheA2, Prephenate dehydratase (COG0077; EC 4.2.1.51): CR091_RS22755 (WP_028411710.1, 290 aa)
  prephenate + H(+) = 3-phenylpyruvate + CO2 + H2O
- TyrA, Prephenate dehydrogenase (COG0287; EC 1.3.1.12): CR091_RS15035 (WP_028412788.1, 285 aa), CR091_RS21090 (WP_099000468.1, 366 aa)
  prephenate + NAD(+) = 3-(4-hydroxyphenyl)pyruvate + CO2 + NADH
- TrpE, Anthranilate/para-aminobenzoate synthases component I (COG0147): CR091_RS00470 (WP_028412651.1, 471 aa), CR091_RS21120 (WP_028411503.1, 504 aa)
- PabA, Anthranilate/para-aminobenzoate synthase component II (glutamine amidotransferase) (COG0512): CR091_RS00475 (WP_028412652.1, 193 aa)
- TrpD, Anthranilate phosphoribosyltransferase glycosyltransferase domain (COG0547; EC 2.4.2.18): CR091_RS14870 (WP_099000316.1, 349 aa), CR091_RS21115 (WP_028411502.1, 341 aa)
  N-(5-phospho-beta-D-ribosyl)anthranilate + diphosphate = 5-phospho-alpha-D-ribose 1-diphosphate + anthranilate
- TrpC, Indole-3-glycerol phosphate synthase (COG0134; EC 4.1.1.48): CR091_RS21110 (WP_028411501.1, 255 aa)
  1-(2-carboxyphenylamino)-1-deoxy-D-ribulose 5-phosphate + H(+) = (1S,2R)-1-C-(indol-3-yl)glycerol 3-phosphate + CO2 + H2O
- TrpA, Tryptophan synthase alpha chain (COG0159; EC 4.2.1.20): CR091_RS21100 (WP_033579751.1, 271 aa)
  (1S,2R)-1-C-(indol-3-yl)glycerol 3-phosphate + L-serine = D-glyceraldehyde 3-phosphate + L-tryptophan + H2O
- TrpB, Tryptophan synthase beta chain (COG0133; EC 4.2.1.20): CR091_RS21105 (WP_028411500.1, 404 aa)
  (1S,2R)-1-C-(indol-3-yl)glycerol 3-phosphate + L-serine = D-glyceraldehyde 3-phosphate + L-tryptophan + H2O
Not found in this genome: AroG1 (COG0722), AroG2 (COG3200), AroD (COG0710), AroK2 (COG1685), AroH (COG4401), TrpF (COG0135), TrpB2 (COG1350)
